# Propanoate metabolism - Perognathus longimembris pacificus (Pacific pocket mouse)
KEGG pathway plop00640
Organism: Perognathus longimembris pacificus (Pacific pocket mouse) (Eukaryotes > Animals > Mammals > Rodents)
Projected from a reference pathway through KEGG orthologs, so not all of it need apply to this organism.
Class: Metabolism > Carbohydrate metabolism

[Propanoyl-CoA metabolism, propanoyl-CoA => succinyl-CoA (module M00741, complete in this genome)]
1) Propanoyl-CoA => (S)-Methylmalonyl-CoA. ATP + Propanoyl-CoA + HCO3- <=> ADP + Orthophosphate + (S)-Methylmalonyl-CoA (R01859, EC 6.4.1.3). Catalysed by propionyl-CoA carboxylase alpha subunit: Pcca (125348133); propionyl-CoA carboxylase beta subunit: Pccb (125342668).
2) (S)-Methylmalonyl-CoA <=> (R)-Methylmalonyl-CoA. (R)-Methylmalonyl-CoA <=> (S)-Methylmalonyl-CoA (R02765, EC 5.1.99.1). Catalysed by methylmalonyl-CoA/ethylmalonyl-CoA epimerase: Mcee (125338501).
3) (R)-Methylmalonyl-CoA <=> Succinyl-CoA (R00833, EC 5.4.99.2). Catalysed by methylmalonyl-CoA mutase: Mmut (125352502).

[Malonate semialdehyde pathway, propanoyl-CoA => acetyl-CoA (module M00013, partly present)]
1) Propanoyl-CoA <=> Propenoyl-CoA. Electron-transferring flavoprotein + Propanoyl-CoA <=> Reduced electron-transferring flavoprotein + Propenoyl-CoA (R04432, EC 1.3.8.1). Catalysed by butyryl-CoA dehydrogenase: Acads (125349047). Alternatively: Propanoyl-CoA + Oxygen <=> Propenoyl-CoA + Hydrogen peroxide (R12356, EC 1.3.3.6). Catalysed by acyl-CoA oxidase: Acox3 (125364772), Acox1 (125366035).
2) Propenoyl-CoA <=> 3-Hydroxypropionyl-CoA. 3-Hydroxypropionyl-CoA <=> Propenoyl-CoA + H2O (R03045, EC 4.2.1.17). Catalysed by enoyl-CoA hydratase: Echs1 (125345923); enoyl-CoA hydratase / 3-hydroxyacyl-CoA dehydrogenase / 3,2-trans-enoyl-CoA isomerase: 125351917; enoyl-CoA hydratase / long-chain 3-hydroxyacyl-CoA dehydrogenase: Hadha (125356661).
3) 3-Hydroxypropionyl-CoA => 3-Hydroxypropanoate. 3-Hydroxypropanoate + CoA <=> 3-Hydroxypropionyl-CoA + H2O (R03158, EC 3.1.2.4). Catalysed by 3-hydroxyisobutyryl-CoA hydrolase: Hibch (125350464).
4) 3-Hydroxypropanoate <=> 3-Oxopropanoate. Reaction R01608. No gene is listed for this step.
5) 3-Oxopropanoate => Acetyl-CoA. 3-Oxopropanoate + CoA + NAD+ <=> Acetyl-CoA + CO2 + NADH + H+ (R00705, EC 1.2.1.18, 1.2.1.27). Catalysed by malonate-semialdehyde dehydrogenase (acetylating) / methylmalonate-semialdehyde dehydrogenase: Aldh6a1 (125363527). Alternatively: 3-Oxopropanoate + CoA + NADP+ <=> Acetyl-CoA + CO2 + NADPH + H+ (R00706, EC 1.2.1.18). Catalysed by malonate-semialdehyde dehydrogenase (acetylating) / methylmalonate-semialdehyde dehydrogenase: Aldh6a1.

[Further reactions]
Propanoyl-CoA <=> Propionyladenylate. Propionyladenylate + CoA <=> AMP + Propanoyl-CoA (R00926, EC 6.2.1.1, 6.2.1.17). Catalysed by acetyl-CoA synthetase: Acss1 (125353182), Acss2 (125353406); propionyl-CoA synthetase: Acss3 (125360819).
Propionyladenylate <=> Propanoate. ATP + Propanoate <=> Diphosphate + Propionyladenylate (R01354, EC 6.2.1.1, 6.2.1.17). Catalysed by acetyl-CoA synthetase: Acss1, Acss2; propionyl-CoA synthetase: Acss3.
Thiamin diphosphate + 2-Oxobutanoate => 2-(alpha-Hydroxypropyl)thiamine diphosphate. 2-Oxobutanoate + Thiamin diphosphate <=> 2-(alpha-Hydroxypropyl)thiamine diphosphate + CO2 (R10996, EC 1.2.4.4). Catalysed by 2-oxoisovalerate dehydrogenase E1 component subunit alpha: Bckdha (125339015); 2-oxoisovalerate dehydrogenase E1 component subunit beta: Bckdhb (125357025).
2-(alpha-Hydroxypropyl)thiamine diphosphate + Enzyme N6-(lipoyl)lysine <=> Enzyme N6-(S-propyldihydrolipoyl)lysine + Thiamin diphosphate (R10997, EC 1.2.4.4). Catalysed by 2-oxoisovalerate dehydrogenase E1 component subunit alpha: Bckdha; 2-oxoisovalerate dehydrogenase E1 component subunit beta: Bckdhb.
Enzyme N6-(S-propyldihydrolipoyl)lysine => Enzyme N6-(dihydrolipoyl)lysine + Propanoyl-CoA. Propanoyl-CoA + Enzyme N6-(dihydrolipoyl)lysine <=> CoA + Enzyme N6-(S-propyldihydrolipoyl)lysine (R10998, EC 2.3.1.168). Catalysed by 2-oxoisovalerate dehydrogenase E2 component (dihydrolipoyl transacylase): Dbt (125355598).
Enzyme N6-(dihydrolipoyl)lysine => Enzyme N6-(lipoyl)lysine. Enzyme N6-(dihydrolipoyl)lysine + NAD+ <=> Enzyme N6-(lipoyl)lysine + NADH + H+ (R07618, EC 1.8.1.4). Catalysed by dihydrolipoyl dehydrogenase: Dld (125346880).
beta-Alanine <=> 3-Oxopropanoate. beta-Alanine + 2-Oxoglutarate <=> 3-Oxopropanoate + L-Glutamate (R00908, EC 2.6.1.19). Catalysed by 4-aminobutyrate aminotransferase / (S)-3-amino-2-methylpropionate transaminase: Abat (125340340).
Acetyl-CoA => Malonyl-CoA. ATP + Acetyl-CoA + HCO3- <=> ADP + Orthophosphate + Malonyl-CoA (R00742, EC 6.4.1.2). Catalysed by acetyl-CoA carboxylase / biotin carboxylase 2: Acacb (125349023); acetyl-CoA carboxylase / biotin carboxylase 1: Acaca (125365198).
Malonyl-CoA => Acetyl-CoA. Malonyl-CoA <=> Acetyl-CoA + CO2 (R00233, EC 4.1.1.9). Catalysed by malonyl-CoA decarboxylase: Mlycd (125358131).
(S)-Methylmalonyl-CoA => Propanoyl-CoA. (S)-Methylmalonyl-CoA <=> Propanoyl-CoA + CO2 (R00923, EC 4.1.1.-). Catalysed by ethylmalonyl-CoA/methylmalonyl-CoA decarboxylase: Echdc1 (125357266).
(S)-Methylmalonate semialdehyde => Propanoyl-CoA. (S)-Methylmalonate semialdehyde + CoA + NAD+ <=> Propanoyl-CoA + CO2 + NADH + H+ (R00935, EC 1.2.1.27). Catalysed by malonate-semialdehyde dehydrogenase (acetylating) / methylmalonate-semialdehyde dehydrogenase: Aldh6a1.
Succinate <=> Succinyl-CoA. GTP + Succinate + CoA <=> GDP + Orthophosphate + Succinyl-CoA (R00432, EC 6.2.1.4). Catalysed by succinyl-CoA synthetase alpha subunit: Suclg1 (125356239); succinyl-CoA synthetase beta subunit: Sucla2 (125348271), Suclg2 (125358735).
2-Hydroxybutanoic acid <=> 2-Oxobutanoate. 2-Hydroxybutanoic acid + NAD+ <=> 2-Oxobutanoate + NADH + H+ (R01000, EC 1.1.1.27). Catalysed by L-lactate dehydrogenase: Ldhb (125342886), 125343828, 125357441, Ldha (125362673), 125362675.

[Modules complete in this genome]
Propanoyl-CoA metabolism, propanoyl-CoA => succinyl-CoA (M00741)
